Aminoacyl-tRNA biosynthesis - Aggregatibacter sp. oral taxon 513
KEGG pathway agj00970
Organism: Aggregatibacter sp. oral taxon 513 (Prokaryotes > Bacteria > other Gammaproteobacteria > Aggregatibacter)
Projected from a reference pathway through KEGG orthologs, so not all of it need apply to this organism.
Class: Genetic Information Processing > Translation

[Reactions]
* L-Tyrosine => L-Tyrosyl-tRNA(Tyr). ATP + L-Tyrosine + tRNA(Tyr) <=> AMP + Diphosphate + L-Tyrosyl-tRNA(Tyr) (R02918, EC 6.1.1.1). Catalysed by tyrosyl-tRNA synthetase: J5A60_05295.
* L-Alanine => L-Alanyl-tRNA. ATP + L-Alanine + tRNA(Ala) <=> AMP + Diphosphate + L-Alanyl-tRNA (R03038, EC 6.1.1.7). Catalysed by alanyl-tRNA synthetase: alaS (J5A60_08270).
* L-Arginine => L-Arginyl-tRNA(Arg). ATP + L-Arginine + tRNA(Arg) <=> AMP + Diphosphate + L-Arginyl-tRNA(Arg) (R03646, EC 6.1.1.19). Catalysed by arginyl-tRNA synthetase: argS (J5A60_03795).
* L-Asparagine => L-Asparaginyl-tRNA(Asn). ATP + L-Asparagine + tRNA(Asn) <=> AMP + Diphosphate + L-Asparaginyl-tRNA(Asn) (R03648, EC 6.1.1.22). Catalysed by asparaginyl-tRNA synthetase: asnS (J5A60_04910).
* L-Cysteine => L-Cysteinyl-tRNA(Cys). ATP + L-Cysteine + tRNA(Cys) <=> AMP + Diphosphate + L-Cysteinyl-tRNA(Cys) (R03650, EC 6.1.1.16). Catalysed by cysteinyl-tRNA synthetase: cysS (J5A60_01735).
* L-Glutamine => Glutaminyl-tRNA. ATP + L-Glutamine + tRNA(Gln) <=> AMP + Diphosphate + Glutaminyl-tRNA (R03652, EC 6.1.1.18). Catalysed by glutaminyl-tRNA synthetase: glnS (J5A60_04415).
* Glycine => Glycyl-tRNA(Gly). ATP + Glycine + tRNA(Gly) <=> AMP + Diphosphate + Glycyl-tRNA(Gly) (R03654, EC 6.1.1.14). Catalysed by glycyl-tRNA synthetase alpha chain: glyQ (J5A60_00275); glycyl-tRNA synthetase beta chain: glyS (J5A60_00310).
* L-Histidine => L-Histidyl-tRNA(His). ATP + L-Histidine + tRNA(His) <=> AMP + Diphosphate + L-Histidyl-tRNA(His) (R03655, EC 6.1.1.21). Catalysed by histidyl-tRNA synthetase: hisS (J5A60_07365).
* L-Isoleucine => L-Isoleucyl-tRNA(Ile). ATP + L-Isoleucine + tRNA(Ile) <=> AMP + Diphosphate + L-Isoleucyl-tRNA(Ile) (R03656, EC 6.1.1.5). Catalysed by isoleucyl-tRNA synthetase: ileS (J5A60_07430).
* L-Leucine => L-Leucyl-tRNA. ATP + L-Leucine + tRNA(Leu) <=> AMP + Diphosphate + L-Leucyl-tRNA (R03657, EC 6.1.1.4). Catalysed by leucyl-tRNA synthetase: leuS (J5A60_08140).
* L-Lysine => L-Lysyl-tRNA. ATP + L-Lysine + tRNA(Lys) <=> AMP + Diphosphate + L-Lysyl-tRNA (R03658, EC 6.1.1.6). Catalysed by lysyl-tRNA synthetase, class II: lysS (J5A60_06165).
* L-Methionine => L-Methionyl-tRNA. ATP + L-Methionine + tRNA(Met) <=> AMP + Diphosphate + L-Methionyl-tRNA (R03659, EC 6.1.1.10). Catalysed by methionyl-tRNA synthetase: metG (J5A60_02795).
* L-Methionyl-tRNA + 10-Formyltetrahydrofolate <=> Tetrahydrofolate + N-Formylmethionyl-tRNA (R03940, EC 2.1.2.9). Catalysed by methionyl-tRNA formyltransferase: fmt (J5A60_08030).
* L-Phenylalanine => L-Phenylalanyl-tRNA(Phe). ATP + L-Phenylalanine + tRNA(Phe) <=> AMP + Diphosphate + L-Phenylalanyl-tRNA(Phe) (R03660, EC 6.1.1.20). Catalysed by phenylalanyl-tRNA synthetase alpha chain: pheS (J5A60_04765); phenylalanyl-tRNA synthetase beta chain: pheT (J5A60_04760).
* L-Proline => L-Prolyl-tRNA(Pro). ATP + L-Proline + tRNA(Pro) <=> AMP + Diphosphate + L-Prolyl-tRNA(Pro) (R03661, EC 6.1.1.15). Catalysed by prolyl-tRNA synthetase: proS (J5A60_00090).
* L-Serine => L-Seryl-tRNA(Ser). ATP + L-Serine + tRNA(Ser) <=> AMP + Diphosphate + L-Seryl-tRNA(Ser) (R03662, EC 6.1.1.11). Catalysed by seryl-tRNA synthetase: serS (J5A60_03035).
* L-Threonine => L-Threonyl-tRNA(Thr). ATP + L-Threonine + tRNA(Thr) <=> AMP + Diphosphate + L-Threonyl-tRNA(Thr) (R03663, EC 6.1.1.3). Catalysed by threonyl-tRNA synthetase: thrS (J5A60_04320).
* L-Tryptophan => L-Tryptophanyl-tRNA(Trp). ATP + L-Tryptophan + tRNA(Trp) <=> AMP + Diphosphate + L-Tryptophanyl-tRNA(Trp) (R03664, EC 6.1.1.2). Catalysed by tryptophanyl-tRNA synthetase: trpS (J5A60_09110).
* L-Valine => L-Valyl-tRNA(Val). ATP + L-Valine + tRNA(Val) <=> AMP + Diphosphate + L-Valyl-tRNA(Val) (R03665, EC 6.1.1.9). Catalysed by valyl-tRNA synthetase: J5A60_06255.
* L-Aspartate => L-Aspartyl-tRNA(Asp). tRNA(Asp) + L-Aspartate + ATP <=> L-Aspartyl-tRNA(Asp) + Diphosphate + AMP (R05577, EC 6.1.1.12). Catalysed by aspartyl-tRNA synthetase: aspS (J5A60_06605).
* L-Glutamate => L-Glutamyl-tRNA(Glu). tRNA(Glu) + L-Glutamate + ATP <=> L-Glutamyl-tRNA(Glu) + Diphosphate + AMP (R05578, EC 6.1.1.17). Catalysed by glutamyl-tRNA synthetase: gltX (J5A60_01810).
* L-Serine => L-Seryl-tRNA(Sec). ATP + L-Serine + tRNA(Sec) <=> AMP + Diphosphate + L-Seryl-tRNA(Sec) (R08218, EC 6.1.1.11). Catalysed by seryl-tRNA synthetase: serS.
* L-Seryl-tRNA(Sec) => L-Selenocysteinyl-tRNA(Sec). L-Seryl-tRNA(Sec) + Selenophosphoric acid <=> L-Selenocysteinyl-tRNA(Sec) + Orthophosphate (R08219, EC 2.9.1.1). Catalysed by L-seryl-tRNA(Ser) seleniumtransferase: J5A60_00085.

[Other genes on the map]
* J5A60_01815: tRNA-Ala [K14218]
* J5A60_00560: tRNA-Ala [K14218]
* J5A60_05545: tRNA-Ala [K14218]
* J5A60_05720: tRNA-Ala [K14218]
* J5A60_05570: tRNA-Arg [K14219]
* J5A60_00230: tRNA-Arg [K14219]
* J5A60_00225: tRNA-Arg [K14219]
* J5A60_00595: tRNA-Arg [K14219]
* J5A60_07770: tRNA-Asn [K14220]
* J5A60_03410: tRNA-Asn [K14220]
* J5A60_00580: tRNA-Asp [K14221]
* J5A60_06340: tRNA-Asp [K14221]
* J5A60_06345: tRNA-Asp [K14221]
* J5A60_06785: tRNA-Cys [K14222]
* J5A60_03480: tRNA-Gln [K14223]
* J5A60_03485: tRNA-Gln [K14223]
* J5A60_00155: tRNA-Glu [K14224]
* J5A60_08050: tRNA-Glu [K14224]
* J5A60_02365: tRNA-Glu [K14224]
* J5A60_08705: tRNA-Gly [K14225]
* J5A60_03560: tRNA-Gly [K14225]
* J5A60_03565: tRNA-Gly [K14225]
* J5A60_06790: tRNA-Gly [K14225]
* J5A60_03750: tRNA-Gly [K14225]
* J5A60_05565: tRNA-His [K14226]
* J5A60_00555: tRNA-Ile [K14227]
* J5A60_05550: tRNA-Ile [K14227]
* J5A60_05725: tRNA-Ile [K14227]
* J5A60_02640: tRNA-Leu [K14228]
* J5A60_05485: tRNA-Leu [K14228]
* J5A60_03745: tRNA-Leu [K14228]
* J5A60_06780: tRNA-Leu [K14228]
* J5A60_03475: tRNA-Leu [K14228]
* J5A60_03740: tRNA-Lys [K14229]
* J5A60_06505: tRNA-Lys [K14229]
* J5A60_06510: tRNA-Lys [K14229]
* J5A60_06515: tRNA-Lys [K14229]
* J5A60_03470: tRNA-Met [K14230]
* J5A60_06740: tRNA-Met [K14230]
* J5A60_03880: tRNA-Met [K14230]
* J5A60_07255: tRNA-Ile [K14230]
* J5A60_07775: tRNA-Phe [K14231]
* J5A60_00600: tRNA-Pro [K14232]
* J5A60_05560: tRNA-Pro [K14232]
* J5A60_06825: tRNA-Ser [K14233]
* J5A60_07325: tRNA-Ser [K14233]
* J5A60_00235: tRNA-Ser [K14233]
* J5A60_08700: tRNA-Thr [K14234]
* J5A60_08715: tRNA-Thr [K14234]
* J5A60_00585: tRNA-Trp [K14235]
* J5A60_08710: tRNA-Tyr [K14236]
* J5A60_01800: tRNA-Val [K14237]
* J5A60_01805: tRNA-Val [K14237]
* J5A60_01795: tRNA-Val [K14237]
* J5A60_01790: tRNA-Val [K14237]
* J5A60_05015: tRNA-Val [K14237]
* J5A60_09165: tRNA-Sec [K14238]
